Molybdopterin biosynthesis in Methylobrevis pamukkalensis

Class: Cofactor biosynthesis. Proteins placed by automatic annotation (unreviewed entries).

Member: molybdopterin synthase (EC 2.8.1.12). Genes: moaE (A6302_01167, A0A1E3H566)
  2 [molybdopterin-synthase sulfur-carrier protein]-C-terminal-Gly-aminoethanethioate + cyclic pyranopterin phosphate + H2O = molybdopterin + 2 [molybdopterin-synthase sulfur-carrier protein]-C-terminal Gly-Gly + 2 H(+) [RHEA:26333]
Member: molybdopterin molybdotransferase (EC 2.10.1.1). Genes: moeA_2 (A6302_03919, A0A1E3GYZ5), moeA_1 (A6302_02679, A0A1E3H118)
  adenylyl-molybdopterin + molybdate = Mo-molybdopterin + AMP + H(+) [RHEA:35047]
Member: GTP 3',8-cyclase (EC 4.1.99.22). Genes: moaA_2 (A6302_02683, A0A1E3H143)
  GTP + AH2 + S-adenosyl-L-methionine = (8S)-3',8-cyclo-7,8-dihydroguanosine 5'-triphosphate + 5'-deoxyadenosine + L-methionine + A + H(+) [RHEA:49576]
Member: cyclic pyranopterin monophosphate synthase (EC 4.6.1.17). Genes: moaC (A6302_03920, A0A1E3GXI9)
  (8S)-3',8-cyclo-7,8-dihydroguanosine 5'-triphosphate = cyclic pyranopterin phosphate + diphosphate [RHEA:49580]
Other members. Genes: moaB (A6302_03248, A0A1E3GZG6)
